Thiamine diphosphate biosynthesis in Fervidicoccus fontis Kam940

Class: Cofactor biosynthesis. Proteins placed by automatic annotation (unreviewed entries).

Sub-pathway: thiamine diphosphate from thiamine phosphate
Step 1 of 1: thiamine-phosphate kinase (EC 2.7.4.16). Genes: thiL (FFONT_0963, I0A1U4)
  thiamine phosphate + ATP = thiamine diphosphate + ADP [RHEA:15913]

Not placed at a step:
Member: tRNA uracil 4-sulfurtransferase (EC 2.8.1.4). Genes: thiI (FFONT_1171, I0A2F2)
  [ThiI sulfur-carrier protein]-S-sulfanyl-L-cysteine + a uridine in tRNA + 2 reduced [2Fe-2S]-[ferredoxin] + ATP + H(+) = [ThiI sulfur-carrier protein]-L-cysteine + a 4-thiouridine in tRNA + 2 oxidized [2Fe-2S]-[ferredoxin] + AMP + diphosphate [RHEA:24176]
  [ThiS sulfur-carrier protein]-C-terminal Gly-Gly-AMP + S-sulfanyl-L-cysteinyl-[cysteine desulfurase] + AH2 = [ThiS sulfur-carrier protein]-C-terminal-Gly-aminoethanethioate + L-cysteinyl-[cysteine desulfurase] + A + AMP + 2 H(+) [RHEA:43340]
Member: sulfide-dependent adenosine diphosphate thiazole synthase (EC 2.4.2.59). Genes: thi4 (FFONT_0392, I0A075)
  hydrogen sulfide + glycine + NAD(+) = ADP-5-ethyl-4-methylthiazole-2-carboxylate + nicotinamide + 3 H2O + H(+) [RHEA:55704]
